Acetyl-CoA biosynthesis in Occultella aeris

Class: Metabolic intermediate biosynthesis. Proteins placed by automatic annotation (unreviewed entries).

Sub-pathway: acetyl-CoA from acetate
Step 1 of 2: acetate kinase (EC 2.7.2.1). Genes: ackA (HALOF300_02609, A0A7M4DKE6)
  acetate + ATP = acetyl phosphate + ADP [RHEA:11352]
Step 2 of 2: phosphate acetyltransferase (EC 2.3.1.8). Genes: pta (HALOF300_02608, A0A7M4DKE5)
  acetyl-CoA + phosphate = acetyl phosphate + CoA [RHEA:19521]
